MapMan bin: RNA biosynthesis > transcriptional regulation > transcriptional repression > transcriptional co-repressor (ECAP)
Species: Punica granatum
Database: MapMan bin assignment (PLAZA 5.0)
Identifier: 15.5.51.2
Parent bin: RNA biosynthesis > transcriptional regulation > transcriptional repression

Genes assigned to this bin (1):
- PGR042G2390
